A KEGG organism pathway
Organism: Serratia sarumanii (Prokaryotes > Bacteria > Enterobacteria > Serratia)
Derived from the reference map by orthology, which does not show that the pathway is active here.
Only part of this genome's gene assignments is listed here.

Interactions and regulation (reference wiring, genes placed by orthology)
C18G peptide activates phoQ.
phoQ activates phoP.
phoP induces expression of pagP, arnB, arnC, arnA, arnD, arnT and arnE.
SSARUM_000171 [prtC]/SSARUM_002320 [prtC] inhibits LL-37.
pmrB activates pmrA.
pmrA induces expression of arnB, arnC, arnA, arnD, arnT, arnE and eptA.
sapA binds sapB.
sapD binds sapB.
sapF binds sapC.
nlpE activates cpxA.
lpxA activates KDO2-lipid A.

Genes
lpxA (SSARUM_003760): (GenBank) acyl-ACP--UDP-N-acetylglucosamine O-acyltransferase [K00677; EC 2.3.1.129]
SSARUM_000171: serralysin family metalloprotease [K01406; EC 3.4.24.40]
SSARUM_002320: serralysin family metalloprotease [K01406; EC 3.4.24.40]
amiB (SSARUM_000321): (GenBank) N-acetylmuramoyl-L-alanine amidase AmiB [K01448; EC 3.5.1.28]
amiA (SSARUM_003108): (GenBank) N-acetylmuramoyl-L-alanine amidase AmiA [K01448; EC 3.5.1.28]
amiA (SSARUM_003450): (GenBank) N-acetylmuramoyl-L-alanine amidase AmiA [K01448; EC 3.5.1.28]
amiC (SSARUM_003798): (GenBank) N-acetylmuramoyl-L-alanine amidase AmiC [K01448; EC 3.5.1.28]
SSARUM_000877: DsbA family protein [K03673; EC 1.8.4.15]
SSARUM_003854: DsbA family protein [K03673; EC 1.8.4.15]
dsbA (SSARUM_004755): (GenBank) thiol:disulfide interchange protein DsbA [K03673; EC 1.8.4.15]
eptA (SSARUM_002131): (GenBank) phosphoethanolamine transferase EptA [K03760; EC 2.7.8.43]
ppiA (SSARUM_004450): (GenBank) peptidylprolyl isomerase A [K03767; EC 5.2.1.8]
degP (SSARUM_000719): (GenBank) serine endoprotease DegP [K04771; EC 3.4.21.107]
nlpE (SSARUM_003743): copper homeostasis protein (lipoprotein) [K06079]
arnT (SSARUM_002081): (GenBank) lipid IV(A) 4-amino-4-deoxy-L-arabinosyltransferase [K07264; EC 2.4.2.43]
phoQ (SSARUM_001954): (GenBank) two-component system sensor histidine kinase PhoQ [K07637; EC 2.7.13.3]
cpxA (SSARUM_004671): (GenBank) envelope stress sensor histidine kinase CpxA [K07640; EC 2.7.13.3]
pmrB (SSARUM_000372): (GenBank) two-component system sensor histidine kinase PmrB [K07643; EC 2.7.13.3]
phoP (SSARUM_001955): two-component system, OmpR family, response regulator PhoP [K07660]
pmrA (SSARUM_000373): two-component system, OmpR family, response regulator BasR [K07771]
arnB (SSARUM_002077): (GenBank) UDP-4-amino-4-deoxy-L-arabinose aminotransferase [K07806; EC 2.6.1.87]
arnA (SSARUM_002079): (GenBank) bifunctional UDP-4-amino-4-deoxy-L-arabinose formyltransferase\/UDP-glucuronic acid oxidase ArnA [K10011; EC 2.1.2.13, 1.1.1.305]
arnC (SSARUM_002078): (GenBank) undecaprenyl-phosphate 4-deoxy-4-formamido-L-arabinose transferase [K10012; EC 2.4.2.53]
hasF (SSARUM_004097): outer membrane protein [K12340]
arnE (SSARUM_002082): undecaprenyl phosphate-alpha-L-ara4N flippase subunit ArnE [K12962]
pagP (SSARUM_000887): (GenBank) lipid IV(A) palmitoyltransferase PagP [K12973; EC 2.3.1.251]
eptB (SSARUM_000093): (GenBank) kdo(2)-lipid A phosphoethanolamine 7''-transferase [K12975; EC 2.7.8.42]
arnD (SSARUM_002080): undecaprenyl phosphate-alpha-L-ara4FN deformylase [K13014; EC 3.5.1.-]
sapA (SSARUM_002530): cationic peptide transport system substrate-binding protein [K19226]
sapB (SSARUM_002531): cationic peptide transport system permease protein [K19227]
sapC (SSARUM_002532): cationic peptide transport system permease protein [K19228]
sapD (SSARUM_002533): cationic peptide transport system ATP-binding protein [K19229]
sapF (SSARUM_002534): cationic peptide transport system ATP-binding protein [K19230]
SSARUM_002109: L,D-transpeptidase family protein [K19236]

This pathway is Cationic antimicrobial peptide (CAMP) resistance - Serratia sarumanii.
KEGG pathway ssar01503
Class: Human Diseases > Drug resistance: antimicrobial
